Pathway: Acarbose and validamycin biosynthesis - Pandoraea oxalativorans
KEGG pathway pox00525
Organism: Pandoraea oxalativorans (Prokaryotes > Bacteria > Betaproteobacteria > Pandoraea)
Projected from a reference pathway through KEGG orthologs, so not all of it need apply to this organism.
Class: Metabolism > Biosynthesis of other secondary metabolites

[Reactions]
* D-Glucose 1-phosphate => dTDP-glucose. dTTP + D-Glucose 1-phosphate <=> Diphosphate + dTDP-glucose (R02328, EC 2.7.7.24). Catalysed by glucose-1-phosphate thymidylyltransferase: MB84_23615.
* dTDP-glucose => dTDP-4-oxo-6-deoxy-D-glucose. dTDP-glucose <=> dTDP-4-oxo-6-deoxy-D-glucose + H2O (R06513, EC 4.2.1.46). Catalysed by dTDP-glucose 4,6-dehydratase: MB84_23620.
